Tetrahydrofolate biosynthesis in Rahnella woolbedingensis

Class: Cofactor biosynthesis. Proteins placed by automatic annotation (unreviewed entries).

Sub-pathway: 2-amino-4-hydroxy-6-hydroxymethyl-7,8-dihydropteridine diphosphate from 7,8-dihydroneopterin triphosphate
Step 3 of 4: dihydroneopterin aldolase (EC 4.1.2.25); 7,8-dihydroneopterin epimerase (EC 5.1.99.8). Genes: D6C13_13265 (A0A419N7X9)
  7,8-dihydroneopterin = 6-hydroxymethyl-7,8-dihydropterin + glycolaldehyde [RHEA:10540]
  7,8-dihydroneopterin = 7,8-dihydromonapterin [RHEA:45328]

Sub-pathway: 7,8-dihydrofolate from 2-amino-4-hydroxy-6-hydroxymethyl-7,8-dihydropteridine diphosphate and 4-aminobenzoate
Step 1 of 2: dihydropteroate synthase (EC 2.5.1.15). Genes: D6C13_13660 (A0A419N850)
  (7,8-dihydropterin-6-yl)methyl diphosphate + 4-aminobenzoate = 7,8-dihydropteroate + diphosphate [RHEA:19949]
Step 2 of 2: tetrahydrofolate synthase (EC 6.3.2.17); dihydrofolate synthase (EC 6.3.2.12). Genes: D6C13_07230 (A0A419NBD5)
  (6S)-5,6,7,8-tetrahydrofolyl-(gamma-L-Glu)(n) + L-glutamate + ATP = (6S)-5,6,7,8-tetrahydrofolyl-(gamma-L-Glu)(n+1) + ADP + phosphate + H(+) [RHEA:10580]
  7,8-dihydropteroate + L-glutamate + ATP = 7,8-dihydrofolate + ADP + phosphate + H(+) [RHEA:23584]
  10-formyltetrahydrofolyl-(gamma-L-Glu)(n) + L-glutamate + ATP = 10-formyltetrahydrofolyl-(gamma-L-Glu)(n+1) + ADP + phosphate + H(+) [RHEA:51904]
  (6R)-5,10-methylenetetrahydrofolyl-(gamma-L-Glu)(n) + L-glutamate + ATP = (6R)-5,10-methylenetetrahydrofolyl-(gamma-L-Glu)(n+1) + ADP + phosphate + H(+) [RHEA:51912]

Sub-pathway: 5,6,7,8-tetrahydrofolate from 7,8-dihydrofolate
Step 1 of 1: dihydrofolate reductase (EC 1.5.1.3). Genes: D6C13_09275 (A0A419NA99)
  (6S)-5,6,7,8-tetrahydrofolate + NADP(+) = 7,8-dihydrofolate + NADPH + H(+) [RHEA:15009]

Not placed at a step:
Other members. Genes: folK (D6C13_22815, A0A419N2W9)
